Type IVB secretion/DNA transfer system in Halobacterium salinarum NRC-1 ATCC 700922

Genome GCF_000006805.1 (Euryarchaeota); 1 of 7 orthologous groups present.

- DotG, Type IVB secretion/DNA transfer system protein DotG/IcmE, contains pentapeptide repeats (COG1357): VNG_RS06720 (WP_010903265.1, 584 aa)
Not found in this genome: DotC (COG6034), DotD (COG6035), DotE (COG6036), DotF (COG6037), DotH (COG6038), DotN (COG6039)
